Pyruvate Metabolism in Chlorella variabilis
Subsystem of Chlorella_variabilis_iAJ526 (ankueken/Upstream_Algorithm), a genome-scale metabolic model of Chlorella variabilis. It holds 8 reactions and 7 genes.

- Acetyl CoA + 2 NADH + 2 H+ → CoA + Ethanol + 2 NAD in the mitochondria. acetaldehyde_CoA dehydrogenase mitochondrial, encoded by CHLNCDRAFT_133453.
- 2 Oxoglutarate + L Aspartate ⇌ L Glutamate + Oxaloacetate in the cytosol. Aspartate aminotransferase, encoded by CHLNCDRAFT_59799.
- H2O + (R) S Lactoylglutathione → GSH + H+ + D Lactate in the mitochondria. Hydroxyacylglutathione hydrolase (EC 3.1.2.6), encoded by CHLNCDRAFT_56279.
- GSH + 2 Oxopropanal → (R) S Lactoylglutathione in the cytosol. Lactoylglutathione lyase (EC 4.4.1.5), encoded by CHLNCDRAFT_134426.
- H2O + CO2 + Phosphoenolpyruvate → Phosphate + Oxaloacetate + 2 H+ in the cytosol. Phosphoenolpyruvate carboxylase (EC 4.1.1.31), encoded by (CHLNCDRAFT_37051) and (CHLNCDRAFT_58769).
- ATP + Phosphate + Pyruvate + H+ → PPi + AMP + Phosphoenolpyruvate in the chloroplast. Pyruvatephosphate dikinase (EC 2.7.9.1), encoded by CHLNCDRAFT_141269.
- CoA + Pyruvate → Acetyl CoA + Formate in the cytosol. Formate C-acetyltransferase, mitochondrial (EC 2.3.1.54), no gene assigned.
- Acetyl CoA + 2 NADH + 2 H+ → CoA + Ethanol + 2 NAD in the cytosol. acetaldehyde_CoA dehydrogenase, encoded by CHLNCDRAFT_133453.